Pathway: Arginine and proline metabolism - Clavibacter sepedonicus
KEGG pathway cms00330
Organism: Clavibacter sepedonicus (Prokaryotes > Bacteria > Actinomycetota > Clavibacter)
Derived from the reference map by orthology, which does not show that the pathway is active here.
Class: Metabolism > Amino acid metabolism

[Proline biosynthesis, glutamate => proline (module M00015, complete in this genome)]
1) L-Glutamate => L-Glutamyl 5-phosphate. ATP + L-Glutamate <=> ADP + L-Glutamyl 5-phosphate (R00239, EC 2.7.2.11). Catalysed by glutamate 5-kinase: proB (CMS1813).
2) L-Glutamyl 5-phosphate => L-Glutamate 5-semialdehyde. L-Glutamate 5-semialdehyde + Orthophosphate + NADP+ <=> L-Glutamyl 5-phosphate + NADPH + H+ (R03313, EC 1.2.1.41). Catalysed by glutamate-5-semialdehyde dehydrogenase: proA (CMS1812).
3) L-Glutamate 5-semialdehyde <=> (S)-1-Pyrroline-5-carboxylate. L-Glutamate 5-semialdehyde <=> (S)-1-Pyrroline-5-carboxylate + H2O (R03314). Non-enzymatic.
4) (S)-1-Pyrroline-5-carboxylate <=> L-Proline. L-Proline + NADP+ <=> (S)-1-Pyrroline-5-carboxylate + NADPH + H+ (R01251, EC 1.5.1.2). Catalysed by pyrroline-5-carboxylate reductase: proC (CMS2550).

[Proline degradation, proline => glutamate (module M00970, complete in this genome)]
1) L-Proline => (S)-1-Pyrroline-5-carboxylate. L-Proline + Quinone <=> (S)-1-Pyrroline-5-carboxylate + Hydroquinone (R01253, EC 1.5.5.2). Catalysed by RHH-type transcriptional regulator, proline utilization regulon repressor / proline dehydrogenase / delta 1-pyrroline-5-carboxylate dehydrogenase: CMS2818.
2) (S)-1-Pyrroline-5-carboxylate <=> L-Glutamate 5-semialdehyde. L-Glutamate 5-semialdehyde <=> (S)-1-Pyrroline-5-carboxylate + H2O (R03314). Non-enzymatic.
3) L-Glutamate 5-semialdehyde => L-Glutamate. L-Glutamate 5-semialdehyde + NADP+ + H2O <=> L-Glutamate + NADPH + H+ (R13148, EC 1.2.1.88). Catalysed by RHH-type transcriptional regulator, proline utilization regulon repressor / proline dehydrogenase / delta 1-pyrroline-5-carboxylate dehydrogenase: CMS2818.

[Proline metabolism (module M00972, partly present)]
1) L-Ornithine <=> L-Glutamate 5-semialdehyde. L-Ornithine + 2-Oxoglutarate <=> L-Glutamate 5-semialdehyde + L-Glutamate (R00667, EC 2.6.1.13). Catalysed by ornithine--oxo-acid transaminase: CMS0488.
2) L-Glutamate 5-semialdehyde <=> (S)-1-Pyrroline-5-carboxylate. L-Glutamate 5-semialdehyde <=> (S)-1-Pyrroline-5-carboxylate + H2O (R03314). Non-enzymatic.
3) (S)-1-Pyrroline-5-carboxylate <=> L-Proline. L-Proline + NAD+ <=> (S)-1-Pyrroline-5-carboxylate + NADH + H+ (R01248, EC 1.5.1.2). Catalysed by pyrroline-5-carboxylate reductase: proC. Alternatively: Reaction R01251 (proC), as in step 4 of module M00015.
4) L-Proline => (S)-1-Pyrroline-5-carboxylate. Reaction R01253 (CMS2818), as in step 1 of module M00970.

[Polyamine biosynthesis, arginine => ornithine => putrescine (module M00134, partly present)]
1) L-Arginine => L-Ornithine. L-Arginine + H2O <=> L-Ornithine + Urea (R00551, EC 3.5.3.1). Catalysed by arginase: CMS1455. Alternatively: L-Arginine + 2 H2O <=> L-Ornithine + CO2 + 2 Ammonia (R13308, EC 3.5.3.27). Catalysed by arginine dihydrolase: CMS0487.
2) L-Ornithine => Putrescine. Reaction R00670. No gene is listed for this step.

[Further reactions]
* 4-Guanidinobutanamide => 4-Guanidinobutanoate. 4-Guanidinobutanamide + H2O <=> 4-Guanidinobutanoate + Ammonia (R03180, EC 3.5.1.4). Catalysed by amidase: CMS0400, CMS1447.
* Putrescine => N-Acetylputrescine. Acetyl-CoA + Putrescine <=> CoA + N-Acetylputrescine (R01154, EC 2.3.1.57). Catalysed by diamine N-acetyltransferase: CMS0600.
* L-Glutamate 5-semialdehyde => L-Glutamate. L-Glutamate 5-semialdehyde + NAD+ + H2O <=> L-Glutamate + NADH + H+ (R00245, EC 1.2.1.88). Catalysed by RHH-type transcriptional regulator, proline utilization regulon repressor / proline dehydrogenase / delta 1-pyrroline-5-carboxylate dehydrogenase: CMS2818.
* (S)-1-Pyrroline-5-carboxylate => L-Glutamate. (S)-1-Pyrroline-5-carboxylate + NAD+ + 2 H2O <=> L-Glutamate + NADH + H+ (R00707, EC 1.2.1.88). Catalysed by RHH-type transcriptional regulator, proline utilization regulon repressor / proline dehydrogenase / delta 1-pyrroline-5-carboxylate dehydrogenase: CMS2818.
* L-1-Pyrroline-3-hydroxy-5-carboxylate => Hydroxyproline. Hydroxyproline + NAD+ <=> L-1-Pyrroline-3-hydroxy-5-carboxylate + NADH + H+ (R03291, EC 1.5.1.2). Catalysed by pyrroline-5-carboxylate reductase: proC.
* L-1-Pyrroline-3-hydroxy-5-carboxylate => Hydroxyproline. Hydroxyproline + NADP+ <=> L-1-Pyrroline-3-hydroxy-5-carboxylate + NADPH + H+ (R03293, EC 1.5.1.2). Catalysed by pyrroline-5-carboxylate reductase: proC.
* L-4-Hydroxyglutamate semialdehyde => L-erythro-4-Hydroxyglutamate. L-erythro-4-Hydroxyglutamate + NADH + H+ <=> L-4-Hydroxyglutamate semialdehyde + NAD+ + H2O (R05051, EC 1.2.1.88). Catalysed by RHH-type transcriptional regulator, proline utilization regulon repressor / proline dehydrogenase / delta 1-pyrroline-5-carboxylate dehydrogenase: CMS2818.
* L-erythro-4-Hydroxyglutamate => (4R)-4-Hydroxy-2-oxoglutarate. L-erythro-4-Hydroxyglutamate + 2-Oxoglutarate <=> (4R)-4-Hydroxy-2-oxoglutarate + L-Glutamate (R05052, EC 2.6.1.1). Catalysed by aspartate aminotransferase: aspC (CMS2621).
* L-1-Pyrroline-3-hydroxy-5-carboxylate => L-erythro-4-Hydroxyglutamate. L-1-Pyrroline-3-hydroxy-5-carboxylate + NAD+ + 2 H2O <=> L-erythro-4-Hydroxyglutamate + NADH + H+ (R04444, EC 1.2.1.88). Catalysed by RHH-type transcriptional regulator, proline utilization regulon repressor / proline dehydrogenase / delta 1-pyrroline-5-carboxylate dehydrogenase: CMS2818.
* L-1-Pyrroline-3-hydroxy-5-carboxylate => L-erythro-4-Hydroxyglutamate. L-1-Pyrroline-3-hydroxy-5-carboxylate + NADP+ + 2 H2O <=> L-erythro-4-Hydroxyglutamate + NADPH + H+ (R04445, EC 1.2.1.88). Catalysed by RHH-type transcriptional regulator, proline utilization regulon repressor / proline dehydrogenase / delta 1-pyrroline-5-carboxylate dehydrogenase: CMS2818.
* L-Proline <=> D-Proline (R01255, EC 5.1.1.4). Catalysed by proline racemase: CMS0068.
* Peptide => L-Proline. Peptide + H2O <=> L-Proline + Peptide (R00135, EC 3.4.11.5). Catalysed by proline iminopeptidase: CMS0076.

[Modules complete in this genome]
* Proline biosynthesis, glutamate => proline (M00015)
* Proline degradation, proline => glutamate (M00970)
